# Cell cycle organisation > cell cycle control > cyclin-dependent regulation > cyclin-dependent protein kinase complex > catalytic component CDKA

Organism: Allium sativum
Source: MapMan bin assignment (PLAZA 5.0)

Genes assigned to this bin (1):
- Asa4G06413

Identifier: 13.1.1.2.1
Parent bin: Cell cycle organisation > cell cycle control > cyclin-dependent regulation > cyclin-dependent protein kinase complex
